# Butanoate metabolism - Desulfonema magnum
KEGG pathway dmm00650
Organism: Desulfonema magnum (Prokaryotes > Bacteria > Thermodesulfobacteriota > Desulfonema)
Genes are placed on KEGG's reference pathway by orthology. The organism may not use every step.
Class: Metabolism > Carbohydrate metabolism

[Ketone body biosynthesis, acetyl-CoA => acetoacetate/3-hydroxybutyrate/acetone (module M00088, partly present)]
(1) Acetyl-CoA <=> Acetoacetyl-CoA. 2 Acetyl-CoA <=> CoA + Acetoacetyl-CoA (R00238, EC 2.3.1.9). Catalysed by acetyl-CoA C-acetyltransferase: thlA1 (dnm_019900), thlA2 (dnm_036520), atoB (dnm_054760), dnm_055560, dnm_072130.
(2) Acetoacetyl-CoA + Acetyl-CoA => (S)-3-Hydroxy-3-methylglutaryl-CoA. Reaction R01978. No gene is listed for this step.
(3) (S)-3-Hydroxy-3-methylglutaryl-CoA => Acetoacetate + Acetyl-CoA. (S)-3-Hydroxy-3-methylglutaryl-CoA <=> Acetyl-CoA + Acetoacetate (R01360, EC 4.1.3.4). Catalysed by hydroxymethylglutaryl-CoA lyase: dnm_037070, dnm_081650.
(4) Acetoacetate <=> (R)-3-Hydroxybutanoate. (R)-3-Hydroxybutanoate + NAD+ <=> Acetoacetate + NADH + H+ (R01361, EC 1.1.1.30). Catalysed by 3-hydroxybutyrate dehydrogenase: dnm_023790.
(5) From the product of step 3: Acetoacetate => Acetone. Reaction R01366. No gene is listed for this step.

[Further reactions]
* 4-Aminobutanoate <=> Succinate semialdehyde. 4-Aminobutanoate + 2-Oxoglutarate <=> Succinate semialdehyde + L-Glutamate (R01648, EC 2.6.1.19). Catalysed by 4-aminobutyrate aminotransferase: dnm_042300.
* Acetoacetate => Acetoacetyl-CoA. ATP + Acetoacetate + CoA <=> AMP + Diphosphate + Acetoacetyl-CoA (R01357, EC 6.2.1.16). Catalysed by acetoacetyl-CoA synthetase: acsA2 (dnm_029230).
* Succinate <=> Fumarate. Quinone + Succinate <=> Hydroquinone + Fumarate (R02164, EC 1.3.5.1). Catalysed by succinate dehydrogenase flavoprotein subunit: sdhA1 (dnm_035860), sdhA2 (dnm_042820); succinate dehydrogenase iron-sulfur subunit: sdhB1 (dnm_035870), sdhB2 (dnm_042810); succinate dehydrogenase cytochrome b subunit: sdhC1 (dnm_035850), sdhC2 (dnm_042840).
* Pyruvate => (S)-2-Acetolactate. (S)-2-Acetolactate + CO2 <=> 2 Pyruvate (R00226, EC 2.2.1.6). Catalysed by acetolactate synthase I/II/III large subunit: ilvB (dnm_015130), dnm_032190; acetolactate synthase I/III small subunit: ilvH (dnm_015120).
* Pyruvate => Acetyl-CoA. 2 Reduced ferredoxin + Acetyl-CoA + CO2 + 2 H+ <=> 2 Oxidized ferredoxin + Pyruvate + CoA (R01196, EC 1.2.7.1, 1.2.7.11). Catalysed by pyruvate ferredoxin oxidoreductase alpha subunit: porA (dnm_022420); pyruvate ferredoxin oxidoreductase gamma subunit: porC (dnm_022440); 2-oxoglutarate/2-oxoacid ferredoxin oxidoreductase subunit alpha: dnm_032550, korA1 (dnm_058640), korA2 (dnm_069410); 2-oxoglutarate/2-oxoacid ferredoxin oxidoreductase subunit beta: dnm_032540, korB1 (dnm_058650), korB2 (dnm_069400); pyruvate-ferredoxin/flavodoxin oxidoreductase: por1 (dnm_042800), por2 (dnm_078040).
* Butanoyl-CoA => Crotonoyl-CoA. Butanoyl-CoA + FAD <=> FADH2 + Crotonoyl-CoA (R01175, EC 1.3.8.1). Catalysed by butyryl-CoA dehydrogenase: bcd (dnm_054720), dnm_076040.
* Butanoic acid => Butanoyl-CoA. ATP + Butanoic acid + CoA <=> AMP + Diphosphate + Butanoyl-CoA (R01176, EC 6.2.1.2). Catalysed by medium-chain acyl-CoA synthetase: dnm_063620.
* Crotonoyl-CoA <=> (S)-3-Hydroxybutanoyl-CoA. (S)-3-Hydroxybutanoyl-CoA <=> Crotonoyl-CoA + H2O (R03026, EC 4.2.1.150). Catalysed by short-chain-enoyl-CoA hydratase: crt (dnm_021500), dnm_037080.
* (S)-3-Hydroxybutanoyl-CoA <=> Acetoacetyl-CoA. (S)-3-Hydroxybutanoyl-CoA + NAD+ <=> Acetoacetyl-CoA + NADH + H+ (R01975, EC 1.1.1.35). Catalysed by 3-hydroxyacyl-CoA dehydrogenase: dnm_009430.
* (S)-3-Hydroxybutanoyl-CoA <=> Acetoacetyl-CoA. (S)-3-Hydroxybutanoyl-CoA + NADP+ <=> Acetoacetyl-CoA + NADPH + H+ (R01976, EC 1.1.1.157). Catalysed by 3-hydroxybutyryl-CoA dehydrogenase: hbd1 (dnm_036490), hbd2 (dnm_054750).
* (R)-3-Hydroxybutanoyl-CoA <=> Crotonoyl-CoA. (R)-3-Hydroxybutanoyl-CoA <=> Crotonoyl-CoA + H2O (R03027, EC 4.2.1.55). Catalysed by 3-hydroxybutyryl-CoA dehydratase: dnm_047770.
* (R)-3-Hydroxybutanoyl-CoA <=> Poly-beta-hydroxybutyrate. n (R)-3-Hydroxybutanoyl-CoA <=> Poly-beta-hydroxybutyrate + n CoA (R04254, EC 2.3.1.304). Catalysed by poly[(R)-3-hydroxyalkanoate] polymerase subunit PhaC: phaC (dnm_047750); poly[(R)-3-hydroxyalkanoate] polymerase subunit PhaE: dnm_047740.
* (R)-3-((R)-3-Hydroxybutanoyloxy)butanoate <=> (R)-3-Hydroxybutanoate. (R)-3-((R)-3-Hydroxybutanoyloxy)butanoate + H2O <=> 2 (R)-3-Hydroxybutanoate (R00048, EC 3.1.1.22). Catalysed by hydroxybutyrate-dimer hydrolase: dnm_083990.
* Vinylacetyl-CoA <=> Crotonoyl-CoA (R03031, EC 5.3.3.3). Catalysed by 4-hydroxybutyryl-CoA dehydratase / vinylacetyl-CoA-Delta-isomerase: dnm_056620.
* 2-Hydroxyglutarate <=> 2-Hydroxyglutaryl-CoA. Acetyl-CoA + 2-Hydroxyglutarate <=> Acetate + 2-Hydroxyglutaryl-CoA (R04000, EC 2.8.3.12). Catalysed by glutaconate CoA-transferase, subunit A: dnm_076260; glutaconate CoA-transferase, subunit B: dnm_076270.
* Glutaconyl-1-CoA => Crotonoyl-CoA. Glutaconyl-1-CoA <=> Crotonoyl-CoA + CO2 (R03028, EC 7.2.4.5). Catalysed by glutaconyl-CoA decarboxylase subunit alpha: gcdA (dnm_079260); carboxybiotin decarboxylase: oadB (dnm_094120).
* 4-Hydroxybutyryl-CoA <=> Crotonoyl-CoA. 4-Hydroxybutyryl-CoA <=> Crotonoyl-CoA + H2O (R10782, EC 4.2.1.120). Catalysed by 4-hydroxybutyryl-CoA dehydratase / vinylacetyl-CoA-Delta-isomerase: dnm_056620.

[Compounds on the reference map, across all species]
Pyruvate; Acetyl-CoA; L-Glutamate; 2-Oxoglutarate; Succinate; Succinyl-CoA; Fumarate; Methanol; Butanoyl-CoA; Acetoacetate; Acetone; Succinate semialdehyde; Butanoic acid; Acetoacetyl-CoA; 4-Aminobutanoate; (S)-3-Hydroxy-3-methylglutaryl-CoA; (R)-Malate; Diacetyl; (R)-Acetoin; Crotonoyl-CoA; 4-Hydroxybutanoic acid; (R)-3-Hydroxybutanoate; (S)-3-Hydroxybutanoyl-CoA; Maleic acid; Butanal; (S)-Acetoin; Propan-2-ol; Vinylacetyl-CoA; Glutaconyl-1-CoA; Butanoylphosphate; 2-Hydroxyglutarate; (R,R)-Butane-2,3-diol; (S,S)-Butane-2,3-diol; 2-Hydroxyglutaryl-CoA; (R)-3-Hydroxybutanoyl-CoA; (R)-3-((R)-3-Hydroxybutanoyloxy)butanoate; (S)-2-Acetolactate; 1-Butanol; Poly-beta-hydroxybutyrate; 3-Butynoate; 3-Butyn-1-al; 3-Butyn-1-ol; 4-Hydroxybutyryl-CoA; Methyl acetate; meso-2,3-Butanediol; Propane; Butane

[Related pathways]
* Glycolysis / Gluconeogenesis; Citrate cycle (TCA cycle); Alanine, aspartate and glutamate metabolism; Arginine and proline metabolism; Pyruvate metabolism; Vitamin B6 metabolism
